Inositol phosphate metabolism in Pyrococcus furiosus DSM 3638
Subsystem of KBase model GCF_000007305.1, a genome-scale metabolic model of Pyrococcus furiosus DSM 3638. It holds 3 reactions and 2 genes.
The model file names no subsystems; reactions are grouped by the subsystem or pathway that their identifiers have in BiGG, VMH, KEGG or MetaCyc, so a group may be only a fragment of its pathway.

1. 1D-myo-Inositol 1-phosphate phosphohydrolase, EC 3.1.3.25
   H2O + Inositol 1-phosphate => Phosphate + L-Inositol  (cytosol)
   Genes: PF_RS10180
   KEGG R01185

2. myo-Inositol-1-phosphate synthase
   Inositol 1-phosphate <=> D-glucose-6-phosphate  (cytosol)
   Genes: PF_RS08145

3. 1D-myo-Inositol 4-phosphate phosphohydrolase, EC 3.1.3.25
   H2O + Inositol 4-phosphate => Phosphate + L-Inositol  (cytosol)
   Genes: PF_RS10180
   KEGG R01186

Genes: PF_RS10180, PF_RS08145